EMBL GEMs Agrococcus casei LMG 22410: Oxidative Phosphorylation
Organism: Agrococcus casei LMG 22410
13 reactions and 14 genes.
The model file names no subsystems; reactions are grouped by the subsystem or pathway that their identifiers have in BiGG, VMH, KEGG or MetaCyc, so a group may be only a fragment of its pathway.

1. Formate dehydrogenase (quinone-8: 2 protons) (FDH2), EC 1.2.2.1
   Formate [cytosol] + 3 H+ [cytosol] + Ubiquinone-8 [cytosol] -> CO2 [cytosol] + Ubiquinol-8 [cytosol] + 2 H+ [extracellular space]

2. D-lactate dehydrogenase (LDH_D2)
   D-Lactate + Ubiquinone-8 -> Pyruvate + Ubiquinol-8  (cytosol)
   Genes: dld

3. Pyruvate oxidase (POX)
   H2O + Pyruvate + Ubiquinone-8 -> Acetate + CO2 + Ubiquinol-8  (cytosol)
   Genes: poxB

4. L-Lactate dehydrogenase (ubiquinone) (L_LACD2), EC 1.1.2.3
   L-Lactate + Ubiquinone-8 -> Pyruvate + Ubiquinol-8  (cytosol)
   Genes: CZ674_RS02175

5. L-Lactate dehydrogenase (menaquinone) (L_LACD3), EC 1.1.2.3
   L-Lactate + Menaquinone 8 -> Menaquinol 8 + Pyruvate  (cytosol)
   Genes: CZ674_RS02175

6. NADH dehydrogenase (menaquinone-8 & 0 protons) (NADH10)
   H+ + Menaquinone 8 + NADH -> Menaquinol 8 + NAD+  (cytosol)
   Genes: CZ674_RS11145

7. NADH dehydrogenase (ubiquinone-8 ) (NADH5)
   H+ + NADH + Ubiquinone-8 -> NAD+ + Ubiquinol-8  (cytosol)
   Genes: CZ674_RS11145

8. NADH dehydrogenase (demethylmenaquinone-8 & 0 protons) (NADH9)
   2-Demethylmenaquinone 8 + H+ + NADH -> 2-Demethylmenaquinol 8 + NAD+  (cytosol)
   Genes: CZ674_RS11145

9. NADPH Quinone Reductase (Ubiquinone-8) (NADPHQR2)
   H+ + NADPH + Ubiquinone-8 -> NADP+ + Ubiquinol-8  (cytosol)
   Genes: CZ674_RS11520

10. Thioredoxin reductase (NADPH) (TRDR), EC 1.8.1.9
   H+ + NADPH + Oxidized thioredoxin -> NADP+ + Reduced thioredoxin  (cytosol)
   Genes: trxB or CZ674_RS10685

11. CYO1a
   2 H+ [cytosol] + 2 Ferricytochrome c [cytosol] + Ubiquinol [cytosol] -> 2 H+ [extracellular space] + 2 Ferrocytochrome c C42H53FeN8O6S2 [cytosol] + Ubiquinone [cytosol]
   Genes: qcrC and qcrA and qcrB

12. CYO1b
   0.5 O2 + 2 Ferrocytochrome c C42H53FeN8O6S2 -> H2O + 2 Ferricytochrome c  (cytosol)
   Genes: CZ674_RS06345 and ctaE and ctaD and ctaC

13. CYO1 KT (CYO1_KT)
   2 H+ [cytosol] + Ubiquinol-8 [cytosol] + 2 Ferricytochrome c [cytosol] -> Ubiquinone-8 [cytosol] + 2 H+ [periplasm] + 2 Ferrocytochrome c C42H53FeN8O6S2 [cytosol]

Genes: qcrC, qcrA, qcrB, CZ674_RS06345, ctaE, ctaD, ctaC, dld, CZ674_RS02175, CZ674_RS11145, CZ674_RS11520, poxB, trxB, CZ674_RS10685